L-cysteine biosynthesis in Acidithiobacillus ferrooxidans

Class: Amino-acid biosynthesis. Proteins placed by automatic annotation (unreviewed entries).

Sub-pathway: L-cysteine from L-serine
Step 2 of 2: cysteine synthase (EC 2.5.1.47). Genes: cysM (A4H96_14275, A0A179B6Q9), cysM (DN052_10475, A0A2W1K267)
  O-acetyl-L-serine + hydrogen sulfide = L-cysteine + acetate [RHEA:14829]
